Protein modification > glycosylation > N-linked glycosylation > dolichol-phosphate-linked oligosaccharide precursor assembly
Brachypodium distachyon, MapMan bin assignment (PLAZA 5.0)

Identifier: 18.1.1.4
Parent bin: Protein modification > glycosylation > N-linked glycosylation
Child terms with annotated genes: Protein modification > glycosylation > N-linked glycosylation > dolichol-phosphate-linked oligosaccharide precursor assembly > UDP-N-acetylglucosamine-phosphate transferase (ALG7) (1); Protein modification > glycosylation > N-linked glycosylation > dolichol-phosphate-linked oligosaccharide precursor assembly > alpha-1,3-glucosyltransferase (ALG8) (1); Protein modification > glycosylation > N-linked glycosylation > dolichol-phosphate-linked oligosaccharide precursor assembly > alpha-1,2 glucosyltransferase (ALG10) (1); Protein modification > glycosylation > N-linked glycosylation > dolichol-phosphate-linked oligosaccharide precursor assembly > flippase (RFT1) (1); Protein modification > glycosylation > N-linked glycosylation > dolichol-phosphate-linked oligosaccharide precursor assembly > ALG13-ALG14 UDP-N-acetylglucosamine transferase heterodimer (3); Protein modification > glycosylation > N-linked glycosylation > dolichol-phosphate-linked oligosaccharide precursor assembly > beta-1,4-mannosyl-transferase (ALG1) (1); Protein modification > glycosylation > N-linked glycosylation > dolichol-phosphate-linked oligosaccharide precursor assembly > alpha-1,3/1,6-mannosyltransferase (ALG2) (1); Protein modification > glycosylation > N-linked glycosylation > dolichol-phosphate-linked oligosaccharide precursor assembly > alpha-1,2-mannosyltransferase (ALG11) (1); Protein modification > glycosylation > N-linked glycosylation > dolichol-phosphate-linked oligosaccharide precursor assembly > alpha-1,6 mannosyltransferase (ALG12) (1); Protein modification > glycosylation > N-linked glycosylation > dolichol-phosphate-linked oligosaccharide precursor assembly > alpha-1,3-mannosyltransferase (ALG3) (1); Protein modification > glycosylation > N-linked glycosylation > dolichol-phosphate-linked oligosaccharide precursor assembly > alpha-1,2-mannosyltransferase (ALG9) (1); Protein modification > glycosylation > N-linked glycosylation > dolichol-phosphate-linked oligosaccharide precursor assembly > alpha-1,3-glucosyltransferase (ALG6) (1)

Protein modification > glycosylation > N-linked glycosylation > dolichol-phosphate-linked oligosaccharide precursor assembly > UDP-N-acetylglucosamine-phosphate transferase (ALG7) (1):
LOC100824570

Protein modification > glycosylation > N-linked glycosylation > dolichol-phosphate-linked oligosaccharide precursor assembly > alpha-1,3-glucosyltransferase (ALG8) (1):
LOC100828196

Protein modification > glycosylation > N-linked glycosylation > dolichol-phosphate-linked oligosaccharide precursor assembly > alpha-1,2 glucosyltransferase (ALG10) (1):
LOC100827541

Protein modification > glycosylation > N-linked glycosylation > dolichol-phosphate-linked oligosaccharide precursor assembly > flippase (RFT1) (1):
LOC100821683

Protein modification > glycosylation > N-linked glycosylation > dolichol-phosphate-linked oligosaccharide precursor assembly > ALG13-ALG14 UDP-N-acetylglucosamine transferase heterodimer (3):
- LOC100832454 (UDP-N-acetylglucosamine transferase subunit ALG13 homolog)
- LOC100833273 (UDP-N-acetylglucosamine transferase subunit ALG14 homolog)
- LOC100833191 (UDP-N-acetylglucosamine transferase subunit ALG13 homolog)

Protein modification > glycosylation > N-linked glycosylation > dolichol-phosphate-linked oligosaccharide precursor assembly > beta-1,4-mannosyl-transferase (ALG1) (1):
- LOC100828564 (UDP-glycosyltransferase TURAN)

Protein modification > glycosylation > N-linked glycosylation > dolichol-phosphate-linked oligosaccharide precursor assembly > alpha-1,3/1,6-mannosyltransferase (ALG2) (1):
LOC100838439

Protein modification > glycosylation > N-linked glycosylation > dolichol-phosphate-linked oligosaccharide precursor assembly > alpha-1,2-mannosyltransferase (ALG11) (1):
LOC100841990

Protein modification > glycosylation > N-linked glycosylation > dolichol-phosphate-linked oligosaccharide precursor assembly > alpha-1,6 mannosyltransferase (ALG12) (1):
- LOC100830072 (dol-P-Man:Man(7)GlcNAc(2)-PP-Dol alpha-1,6-mannosyltransferase)

Protein modification > glycosylation > N-linked glycosylation > dolichol-phosphate-linked oligosaccharide precursor assembly > alpha-1,3-mannosyltransferase (ALG3) (1):
LOC100822122

Protein modification > glycosylation > N-linked glycosylation > dolichol-phosphate-linked oligosaccharide precursor assembly > alpha-1,2-mannosyltransferase (ALG9) (1):
LOC100845981

Protein modification > glycosylation > N-linked glycosylation > dolichol-phosphate-linked oligosaccharide precursor assembly > alpha-1,3-glucosyltransferase (ALG6) (1):
LOC100834235
